A KEGG organism pathway
Organism: Paenibacillus lutimineralis (Prokaryotes > Bacteria > Bacilli > Paenibacillus)
The steps and any description are KEGG's general ones. This genome's genes are matched to them by orthology.

Reaction sequence 1
(1) Pyruvate => (S)-2-Acetolactate. (S)-2-Acetolactate + CO2 <=> 2 Pyruvate (R00226, EC 2.2.1.6). Catalysed by acetolactate synthase I/II/III large subunit: EI981_12600, ilvB (EI981_21150); acetolactate synthase I/III small subunit: ilvN (EI981_21145).
(2) (S)-2-Acetolactate <=> 3-Hydroxy-3-methyl-2-oxobutanoic acid (R05071, EC 1.1.1.86). Catalysed by ketol-acid reductoisomerase: ilvC (EI981_21140).
(3) 3-Hydroxy-3-methyl-2-oxobutanoic acid <=> (R)-2,3-Dihydroxy-3-methylbutanoate. (R)-2,3-Dihydroxy-3-methylbutanoate + NADP+ <=> 3-Hydroxy-3-methyl-2-oxobutanoic acid + NADPH + H+ (R04440, EC 1.1.1.86). Catalysed by ketol-acid reductoisomerase: ilvC.
Alternative to steps 2-3: (S)-2-Acetolactate => (R)-2,3-Dihydroxy-3-methylbutanoate. (R)-2,3-Dihydroxy-3-methylbutanoate + NADP+ <=> (S)-2-Acetolactate + NADPH + H+ (R04439, EC 1.1.1.86). Catalysed by ketol-acid reductoisomerase: ilvC.
(4) (R)-2,3-Dihydroxy-3-methylbutanoate => 3-Methyl-2-oxobutanoic acid. (R)-2,3-Dihydroxy-3-methylbutanoate <=> 3-Methyl-2-oxobutanoic acid + H2O (R04441, EC 4.2.1.9). Catalysed by dihydroxy-acid dehydratase: ilvD (EI981_22370).
(5) 3-Methyl-2-oxobutanoic acid => L-Valine. L-Valine + 2-Oxoglutarate <=> 3-Methyl-2-oxobutanoic acid + L-Glutamate (R01214, EC 2.6.1.42). Catalysed by branched-chain amino acid aminotransferase: EI981_10870, ilvE (EI981_23005).
(6) New starting compound: 2-Oxobutanoate => (S)-2-Aceto-2-hydroxybutanoate. Pyruvate + 2-Oxobutanoate <=> (S)-2-Aceto-2-hydroxybutanoate + CO2 (R08648, EC 2.2.1.6). Catalysed by acetolactate synthase I/II/III large subunit: EI981_12600, ilvB; acetolactate synthase I/III small subunit: ilvN.
(7) (S)-2-Aceto-2-hydroxybutanoate <=> (R)-3-Hydroxy-3-methyl-2-oxopentanoate (R05069, EC 1.1.1.86). Catalysed by ketol-acid reductoisomerase: ilvC.
(8) (R)-3-Hydroxy-3-methyl-2-oxopentanoate <=> (R)-2,3-Dihydroxy-3-methylpentanoate. (R)-2,3-Dihydroxy-3-methylpentanoate + NADP+ <=> (R)-3-Hydroxy-3-methyl-2-oxopentanoate + NADPH + H+ (R05068, EC 1.1.1.86). Catalysed by ketol-acid reductoisomerase: ilvC.
(9) (R)-2,3-Dihydroxy-3-methylpentanoate => (S)-3-Methyl-2-oxopentanoic acid. (R)-2,3-Dihydroxy-3-methylpentanoate <=> (S)-3-Methyl-2-oxopentanoic acid + H2O (R05070, EC 4.2.1.9). Catalysed by dihydroxy-acid dehydratase: ilvD.
(10) (S)-3-Methyl-2-oxopentanoic acid => L-Isoleucine. L-Isoleucine + 2-Oxoglutarate <=> (S)-3-Methyl-2-oxopentanoic acid + L-Glutamate (R02199, EC 2.6.1.42). Catalysed by branched-chain amino acid aminotransferase: EI981_10870, ilvE.

Reaction sequence 2
(1) 3-Methyl-2-oxobutanoic acid + Acetyl-CoA => alpha-Isopropylmalate. alpha-Isopropylmalate + CoA <=> Acetyl-CoA + 3-Methyl-2-oxobutanoic acid + H2O (R01213, EC 2.3.3.13). Catalysed by 2-isopropylmalate synthase: EI981_11670, EI981_19265, EI981_21135.
(2) alpha-Isopropylmalate <=> (2R,3S)-3-Isopropylmalate. alpha-Isopropylmalate <=> 2-Isopropylmaleate + H2O (R03968, EC 4.2.1.33). Catalysed by 3-isopropylmalate/(R)-2-methylmalate dehydratase large subunit: leuC (EI981_10705); 3-isopropylmalate/(R)-2-methylmalate dehydratase small subunit: leuD (EI981_10710). Then: (2R,3S)-3-Isopropylmalate <=> 2-Isopropylmaleate + H2O (R04001, EC 4.2.1.33). Catalysed by 3-isopropylmalate/(R)-2-methylmalate dehydratase large subunit: leuC; 3-isopropylmalate/(R)-2-methylmalate dehydratase small subunit: leuD.
(3) (2R,3S)-3-Isopropylmalate => 4-Methyl-2-oxopentanoate. (2R,3S)-3-Isopropylmalate + NAD+ <=> (2S)-2-Isopropyl-3-oxosuccinate + NADH + H+ (R04426, EC 1.1.1.85). Catalysed by 3-isopropylmalate dehydrogenase: leuB (EI981_21120). Then: 4-Methyl-2-oxopentanoate + CO2 <=> (2S)-2-Isopropyl-3-oxosuccinate (R01652). Non-enzymatic.

Reaction sequence 3 (genes listed for only part of it)
(1) Pyruvate => (R)-2-Methylmalate. Reaction R07399. No gene is listed for this step.
(2) (R)-2-Methylmalate => 2-Methylmaleate. (R)-2-Methylmalate <=> 2-Methylmaleate + H2O (R03896, EC 4.2.1.35). Catalysed by 3-isopropylmalate/(R)-2-methylmalate dehydratase large subunit: leuC; 3-isopropylmalate/(R)-2-methylmalate dehydratase small subunit: leuD.
(3) 2-Methylmaleate => D-erythro-3-Methylmalate. 2-Methylmaleate + H2O <=> D-erythro-3-Methylmalate (R03898, EC 4.2.1.35). Catalysed by 3-isopropylmalate/(R)-2-methylmalate dehydratase large subunit: leuC; 3-isopropylmalate/(R)-2-methylmalate dehydratase small subunit: leuD.
(4) D-erythro-3-Methylmalate => 2-Oxobutanoate. 2-Oxobutanoate + CO2 + NADH + H+ <=> D-erythro-3-Methylmalate + NAD+ (R00994, EC 1.1.1.85). Catalysed by 3-isopropylmalate dehydrogenase: leuB.

Further reactions
L-Threonine => 2-Oxobutanoate. L-Threonine <=> 2-Oxobutanoate + Ammonia (R00996, EC 4.3.1.19). Catalysed by threonine dehydratase: ilvA (EI981_04285).
L-Leucine <=> 4-Methyl-2-oxopentanoate. L-Leucine + 2-Oxoglutarate <=> 4-Methyl-2-oxopentanoate + L-Glutamate (R01090, EC 2.6.1.42). Catalysed by branched-chain amino acid aminotransferase: EI981_10870, ilvE.

Compounds on the reference map, across all species
Pyruvate; Acetyl-CoA; 2-Oxobutanoate; L-Leucine; 3-Methyl-2-oxobutanoic acid; L-Valine; L-Threonine; 4-Methyl-2-oxopentanoate; L-Isoleucine; (S)-3-Methyl-2-oxopentanoic acid; 2-Methylmaleate; alpha-Isopropylmalate; (R)-2-Methylmalate; 2-Isopropylmaleate; 3-Hydroxy-3-methyl-2-oxobutanoic acid; (2S)-2-Isopropyl-3-oxosuccinate; (R)-2,3-Dihydroxy-3-methylbutanoate; (2R,3S)-3-Isopropylmalate; (S)-2-Aceto-2-hydroxybutanoate; (R)-2,3-Dihydroxy-3-methylpentanoate; (S)-2-Acetolactate; D-erythro-3-Methylmalate; (R)-3-Hydroxy-3-methyl-2-oxopentanoate

This pathway is Valine, leucine and isoleucine biosynthesis - Paenibacillus lutimineralis.
KEGG pathway plut00290
Class: Metabolism > Amino acid metabolism

Modules complete in this genome
Valine/isoleucine biosynthesis, pyruvate => valine / 2-oxobutanoate => isoleucine (M00019)
Isoleucine biosynthesis, threonine => 2-oxobutanoate => isoleucine (M00570)
Leucine biosynthesis, 2-oxoisovalerate => 2-oxoisocaproate (M00432)

Related pathways
Glycine, serine and threonine metabolism; Valine, leucine and isoleucine degradation; Pyruvate metabolism
